Lipoprotein biosynthesis (N-acyl transfer) in Thiomicrorhabdus sediminis

Class: Protein modification. Proteins placed by automatic annotation (unreviewed entries).

Member: apolipoprotein N-acyltransferase (EC 2.3.1.269). Genes: lnt (FE785_09095, A0A4P9K798)
  N-terminal S-1,2-diacyl-sn-glyceryl-L-cysteinyl-[lipoprotein] + a glycerophospholipid = N-acyl-S-1,2-diacyl-sn-glyceryl-L-cysteinyl-[lipoprotein] + a 2-acyl-sn-glycero-3-phospholipid + H(+) [RHEA:48228]
